EMBL GEMs Actinokineospora enzanensis DSM 44649: Glyoxylate and dicarboxylate metabolism
Organism: Actinokineospora enzanensis DSM 44649
3 reactions and 3 genes.
The model file names no subsystems; reactions are grouped by the subsystem or pathway that their identifiers have in BiGG, VMH, KEGG or MetaCyc, so a group may be only a fragment of its pathway.

- Glycolate + O2 => Glyoxylate + Hydrogen peroxide in the cytosol. Glycolate oxidase (EC 1.1.3.15), encoded by WP_018683068.1 or WP_084477469.1.
- Glyoxylate + H2O + Nicotinamide adenine dinucleotide => 2 H+ + Nicotinamide adenine dinucleotide - reduced + Oxalate in the cytosol. Glyoxylate oxidase, encoded by WP_018681033.1.
- Glyoxylate + L-Serine <=> Glycine + Hydroxypyruvate in the cytosol. Serine-glyoxilate aminotransferase (EC 2.6.1.45), no gene assigned.

Genes: WP_018681033.1, WP_018683068.1, WP_084477469.1